Organism: Enterobacillus tribolii. Proteins placed by automatic annotation (unreviewed entries).

Member: L-rhamnose mutarotase (EC 5.1.3.32). Genes: rhaM (C8D90_108223, A0A370QHV1)
  alpha-L-rhamnose = beta-L-rhamnose [RHEA:25584]

Pathway: L-rhamnose metabolism (carbohydrate metabolism) in Enterobacillus tribolii.
